DTTP biosynthesis in Nocardioides antri

Class: Pyrimidine metabolism. Proteins placed by automatic annotation (unreviewed entries).

Member: thymidylate synthase (EC 2.1.1.45). Genes: thyA (F0U47_13900, A0A5B1M420)
  dUMP + (6R)-5,10-methylene-5,6,7,8-tetrahydrofolate = 7,8-dihydrofolate + dTMP [RHEA:12104]
